# Protein homeostasis > proteolysis > serine-type peptidase activities > S10-class serine carboxypeptidase (SCPL)

Organism: Lotus japonicus
Source: MapMan bin assignment (MapMan store resource 543)

Genes assigned to this bin (25):
lotjagi5g1v0276100, lotjagi3g1v0486300, lotjagi4g1v0052500, lotjagi3g1v0547700, lotjagi1g1v0528900, lotjagi5g1v0023900, lotjagi1g1v0273500, lotjagi3g1v0530000, lotjagi6g1v0200500, lotjagi6g1v0202500, lotjagi5g1v0024100, lotjagi3g1v0485900, lotjagi3g1v0118200, lotjagi6g1v0200700, lotjagi5g1v0270100, lotjagi1g1v0141900, lotjagi3g1v0486100, lotjagi5g1v0130500, lotjagi3g1v0168100, lotjagi3g1v0486000, lotjagi1g1v0512700, lotjagi1g1v0334100, lotjagi3g1v0529300, lotjagi1g1v0273600, lotjagi4g1v0334000

Identifier: 19.4.2.2
Parent bin: Protein homeostasis > proteolysis > serine-type peptidase activities
